Organism: Leptobrachium leishanense. Proteins placed by automatic annotation (unreviewed entries).

Member: small monomeric GTPase (EC 3.6.5.2). Genes: RAB40B (A0A8C5QFQ8), RAB40C (A0A8C5R5M6)
  GTP + H2O = GDP + phosphate + H(+) [RHEA:19669]
Member: non-specific serine/threonine protein kinase (EC 2.7.11.1). Genes: DCAF1 (A0A8C5PL71)
  L-threonyl-[protein] + ATP = O-phospho-L-threonyl-[protein] + ADP + H(+) [RHEA:46608]
  L-seryl-[protein] + ATP = O-phospho-L-seryl-[protein] + ADP + H(+) [RHEA:17989]
Other members. Genes: ZNRF3 (A0A8C5LIK5), KLHL22 (A0A8C5LIV2), RNF170 (A0A8C5LKH8), ENSLLEG00000001331.1 (A0A8C5LLM7), WSB2 (A0A8C5LLR8), UBA6 (A0A8C5LM56), RNF126 (A0A8C5LMS5), ANAPC5 (A0A8C5LMT7), MARCHF9 (A0A8C5LNX3), UHRF2 (A0A8C5LP15), CBLB (A0A8C5LR77), NEDD4L (A0A8C5LRC7), UBE3A (A0A8C5LRH6), ENSLLEG00000001518.1 (A0A8C5LS28), MYCBP2 (A0A8C5LT91), ASB9 (A0A8C5LTJ8), UHRF1 (A0A8C5LWM4), DTX1 (A0A8C5LWW6), HERC2 (A0A8C5LY65), CHFR (A0A8C5M047), RNF185 (A0A8C5M1L8), KEAP1 (A0A8C5M1T7), CUL3 (A0A8C5M2L2), SH3RF3 (A0A8C5M2R6), SPSB4 (A0A8C5M3A5), ENSLLEG00000004280.1 (A0A8C5M524), DCAF13 (A0A8C5M6J3), CUL1 (A0A8C5M7N4), NEDD4 (A0A8C5M807), ENSLLEG00000006001.1 (A0A8C5M8E6), CUL5 (A0A8C5M8R0), SIAH2 (A0A8C5MA36), LTN1 (A0A8C5MB69), ASB13 (A0A8C5MBM2), ASB3 (A0A8C5MBR3), SPSB1 (A0A8C5MEH4), HECW1 (A0A8C5MEN5), RNF146 (A0A8C5MGA4), ENSLLEG00000009100.1 (A0A8C5MGN0), RNF2 (A0A8C5MIR0), FBXO9 (A0A8C5MJC4), KLHL21 (A0A8C5MJG9), SOCS5 (A0A8C5MKR0), UBR1 (A0A8C5MLL0), CUL2 (A0A8C5MLR5), SH3RF1 (A0A8C5MLU5), TRAF6 (A0A8C5MM34), RNF166 (A0A8C5MNN9), KLHL17 (A0A8C5MV06), ENSLLEG00000012405.1 (A0A8C5MVR8), CBL (A0A8C5MXM0), TULP4 (A0A8C5MXR7), ASB2 (A0A8C5MY08), FBXO32 (A0A8C5MZE1), ENSLLEG00000012559.1 (A0A8C5N0P6), UBAC1 (A0A8C5N0Y7), ASB15 (A0A8C5N318), ASB11 (A0A8C5P847), ANAPC4 (A0A8C5P886), ASB7 (A0A8C5PA73), RNF125 (A0A8C5PAD6), KLHL25 (A0A8C5PDJ3), ANAPC2 (A0A8C5PE30), TIPARP (A0A8C5PFB9), UBR2 (A0A8C5PGK2), MIB1 (A0A8C5PH85), UBE4B (A0A8C5PHJ0), ENSLLEG00000014777.1 (A0A8C5PIJ5), WSB1 (A0A8C5PJJ5), MYLIP (A0A8C5PLE3), ENSLLEG00000015687.1 (A0A8C5PLE7), UBE4A (A0A8C5PLF3), ASB1 (A0A8C5PMV0), ENSLLEG00000016102.1 (A0A8C5PNL7), RNF41 (A0A8C5PPR7), SOCS2 (A0A8C5PPV5), PIP4K2C (A0A8C5PQR9), ENSLLEG00000017070.1 (A0A8C5PSD0), RNF5 (A0A8C5PSL3), CUL4B (A0A8C5PSV9), ENSLLEG00000017537.1 (A0A8C5PTF4), RNF182 (A0A8C5PTR2), ASB5 (A0A8C5PUS8), DCAF11 (A0A8C5PWB2), FBXO31 (A0A8C5PYR8), RAD18 (A0A8C5Q1Z8), ENSLLEG00000020100.1 (A0A8C5Q2Z2), ENSLLEG00000019619.1 (A0A8C5Q3J1), SPOP (A0A8C5Q3V6), DDB1 (A0A8C5Q473), DTX2 (A0A8C5Q4T6), RNF152 (A0A8C5Q535), ENSLLEG00000020847.1 (A0A8C5Q5P8), SOCS4 (A0A8C5Q6P2), PRPF19 (A0A8C5Q7Z8), ENSLLEG00000021172.1 (A0A8C5QBK2), MARCHF11 (A0A8C5QCG2), FBXO5 (A0A8C5QDL3), ENSLLEG00000023146.1 (A0A8C5QDN6), SIAH3 (A0A8C5QDV4), SOCS7 (A0A8C5QFF8), ENSLLEG00000023514.1 (A0A8C5QGW8), WWP1 (A0A8C5QHU0), RNF168 (A0A8C5QL72), KLHL36 (A0A8C5QLL1), FBXO25 (A0A8C5QNH0), HECTD1 (A0A8C5QNQ0), ITCH (A0A8C5QPC7), ENSLLEG00000025988.1 (A0A8C5QPG1), ENSLLEG00000026006.1 (A0A8C5QQE1), ENSLLEG00000025817.1 (A0A8C5QQG3), HECW2 (A0A8C5QSB9), MARCHF4 (A0A8C5QSC8), WWP2 (A0A8C5QSI2), ASB16 (A0A8C5QVP4), ENSLLEG00000027851.1 (A0A8C5QXF9), SOCS3 (A0A8C5QZB0), RNF43 (A0A8C5QZF6), ENSLLEG00000028621.1 (A0A8C5QZZ0), ENSLLEG00000029089.1 (A0A8C5R0S2), SPSB3 (A0A8C5R0Y2), KLHL15 (A0A8C5R2K8), SMURF2 (A0A8C5R455), SYVN1 (A0A8C5R482), CRBN (A0A8C5R5R2), RNF114 (A0A8C5R6L9), NEURL2 (A0A8C5R6P2), ASB6 (A0A8C5R6Z9), ASB14 (A0A8C5R772), HUWE1 (A0A8C5R785), ENSLLEG00000030364.1 (A0A8C5R7C9), KLHL20 (A0A8C5R8C1), ENSLLEG00000030434.1 (A0A8C5R8S6), ENSLLEG00000030679.1 (A0A8C5R961), UBR3 (A0A8C5R974), CISH (A0A8C5WC60), FBXO43 (A0A8C5WDF2), ENSLLEG00000019058.1 (A0A8C5WDH2), ASB8 (A0A8C5WEG6), ANAPC16 (A0A8C5WF22), RING1 (A0A8C5WHC0), SIAH1 (A0A8C5WL35), SOCS6 (A0A8C5WLI3)

Pathway: protein ubiquitination (protein modification) in Leptobrachium leishanense.
